Nitrate reduction (assimilation) in Aspergillus piperis CBS 112811

Class: Nitrogen metabolism. Proteins placed by automatic annotation (unreviewed entries).

Member: nitrite reductase [NAD(P)H] (EC 1.7.1.4); nitrite reductase (NADH) (EC 1.7.1.15). Genes: BO85DRAFT_446414 (A0A8G1R9V3)
  NH4(+) + 3 NAD(+) + 2 H2O = nitrite + 3 NADH + 5 H(+) [RHEA:24628]
  NH4(+) + 3 NADP(+) + 2 H2O = nitrite + 3 NADPH + 5 H(+) [RHEA:24632]
